A KEGG organism pathway
Organism: Listeria marthii (Prokaryotes > Bacteria > Bacilli > Listeria)
Genes are placed on KEGG's reference pathway by orthology. The organism may not use every step.

Reactions
  3-Oxopropanoate => Acetyl-CoA. 3-Oxopropanoate + CoA + NAD+ <=> Acetyl-CoA + CO2 + NADH + H+ (R00705, EC 1.2.1.18, 1.2.1.27). Catalysed by malonate-semialdehyde dehydrogenase (acetylating) / methylmalonate-semialdehyde dehydrogenase: iolA (LAX80_001710).
  3-Oxopropanoate => Acetyl-CoA. 3-Oxopropanoate + CoA + NADP+ <=> Acetyl-CoA + CO2 + NADPH + H+ (R00706, EC 1.2.1.18). Catalysed by malonate-semialdehyde dehydrogenase (acetylating) / methylmalonate-semialdehyde dehydrogenase: iolA.
  Oxaloacetate + Propanoyl-CoA <=> 2-Methylcitrate. 2-Methylcitrate + CoA <=> Propanoyl-CoA + Oxaloacetate + H2O (R00931, EC 2.3.3.5). Catalysed by 2-methylcitrate synthase: citZ (LAX80_007505).
  (Z)-But-2-ene-1,2,3-tricarboxylate <=> (2S,3R)-3-Hydroxybutane-1,2,3-tricarboxylate. (2S,3R)-3-Hydroxybutane-1,2,3-tricarboxylate <=> (Z)-But-2-ene-1,2,3-tricarboxylate + H2O (R04425, EC 4.2.1.99). Catalysed by aconitate hydratase A / 2-methylisocitrate dehydratase: acnA (LAX80_007870).
  Propanoyl-CoA <=> Propionyladenylate. Propionyladenylate + CoA <=> AMP + Propanoyl-CoA (R00926, EC 6.2.1.1). Catalysed by acetyl-CoA synthetase: LAX80_013315.
  Propionyladenylate <=> Propanoate. ATP + Propanoate <=> Diphosphate + Propionyladenylate (R01354, EC 6.2.1.1). Catalysed by acetyl-CoA synthetase: LAX80_013315.
  Propanoyl phosphate <=> Propanoyl-CoA. Propanoyl-CoA + Orthophosphate <=> Propanoyl phosphate + CoA (R00921, EC 2.3.1.222, 2.3.1.8). Catalysed by phosphate acetyltransferase: pta (LAX80_010300); phosphate propanoyltransferase: pduL (LAX80_005380).
  2-Oxobutanoate <=> Propanoyl-CoA. 2-Oxobutanoate + CoA <=> Propanoyl-CoA + Formate (R06987, EC 2.3.1.54). Catalysed by formate C-acetyltransferase: pflB (LAX80_006690), pflB (LAX80_009425).
  Thiamin diphosphate + 2-Oxobutanoate => 2-(alpha-Hydroxypropyl)thiamine diphosphate. 2-Oxobutanoate + Thiamin diphosphate <=> 2-(alpha-Hydroxypropyl)thiamine diphosphate + CO2 (R10996, EC 1.2.4.4). Catalysed by 2-oxoisovalerate dehydrogenase E1 component subunit alpha: LAX80_006515; 2-oxoisovalerate dehydrogenase E1 component subunit beta: LAX80_006520.
  2-(alpha-Hydroxypropyl)thiamine diphosphate + Enzyme N6-(lipoyl)lysine <=> Enzyme N6-(S-propyldihydrolipoyl)lysine + Thiamin diphosphate (R10997, EC 1.2.4.4). Catalysed by 2-oxoisovalerate dehydrogenase E1 component subunit alpha: LAX80_006515; 2-oxoisovalerate dehydrogenase E1 component subunit beta: LAX80_006520.
  Enzyme N6-(S-propyldihydrolipoyl)lysine => Enzyme N6-(dihydrolipoyl)lysine + Propanoyl-CoA. Propanoyl-CoA + Enzyme N6-(dihydrolipoyl)lysine <=> CoA + Enzyme N6-(S-propyldihydrolipoyl)lysine (R10998, EC 2.3.1.168). Catalysed by 2-oxoisovalerate dehydrogenase E2 component (dihydrolipoyl transacylase): LAX80_006525.
  Enzyme N6-(dihydrolipoyl)lysine => Enzyme N6-(lipoyl)lysine. Enzyme N6-(dihydrolipoyl)lysine + NAD+ <=> Enzyme N6-(lipoyl)lysine + NADH + H+ (R07618, EC 1.8.1.4). Catalysed by dihydrolipoyl dehydrogenase: lpdA (LAX80_004875), lpdA (LAX80_006510).
  Propanoate <=> Propanoyl phosphate. ATP + Propanoate <=> ADP + Propanoyl phosphate (R01353, EC 2.7.2.1). Catalysed by acetate kinase: LAX80_005420, LAX80_007575.
  Propenoyl-CoA => Propanoyl-CoA. Propanoyl-CoA + NADP+ <=> Propenoyl-CoA + NADPH + H+ (R00919, EC 1.3.1.-). Catalysed by acrylyl-CoA reductase (NADPH): LAX80_003495.
  Acetyl-CoA => Malonyl-CoA. ATP + Acetyl-CoA + HCO3- <=> ADP + Orthophosphate + Malonyl-CoA (R00742, EC 6.4.1.2). Catalysed by acetyl-CoA carboxylase, biotin carboxylase subunit: accC (LAX80_006440); acetyl-CoA carboxylase carboxyl transferase subunit alpha: LAX80_007530; acetyl-CoA carboxylase carboxyl transferase subunit beta: accD (LAX80_007535); acetyl-CoA carboxylase biotin carboxyl carrier protein: accB (LAX80_006435).
  (S)-Methylmalonate semialdehyde => Propanoyl-CoA. (S)-Methylmalonate semialdehyde + CoA + NAD+ <=> Propanoyl-CoA + CO2 + NADH + H+ (R00935, EC 1.2.1.27). Catalysed by malonate-semialdehyde dehydrogenase (acetylating) / methylmalonate-semialdehyde dehydrogenase: iolA.
  2-Hydroxybutanoic acid <=> 2-Oxobutanoate. 2-Hydroxybutanoic acid + NAD+ <=> 2-Oxobutanoate + NADH + H+ (R01000, EC 1.1.1.27). Catalysed by L-lactate dehydrogenase: LAX80_000925, LAX80_007340, LAX80_008000.
  Glycerone phosphate => Methylglyoxal. Glycerone phosphate <=> Methylglyoxal + Orthophosphate (R01016, EC 4.2.3.3). Catalysed by methylglyoxal synthase: mgsA (LAX80_009370).
  Methylglyoxal => Hydroxyacetone. Methylglyoxal + NADPH + H+ <=> Hydroxyacetone + NADP+ (R02528, EC 1.1.1.-). Catalysed by NADP-dependent alcohol dehydrogenase: LAX80_002465.
  (S)-Lactaldehyde <=> Methylglyoxal. (S)-Lactaldehyde + NADP+ <=> Methylglyoxal + NADPH + H+ (R02260, EC 1.1.1.283). Catalysed by methylglyoxal/glyoxal reductase: LAX80_003720.
  Propane-1,2-diol => Propanal. Propane-1,2-diol <=> Propanal + H2O (R02376, EC 4.2.1.28). Catalysed by propanediol dehydratase large subunit: LAX80_005345; propanediol dehydratase medium subunit: LAX80_005350; propanediol dehydratase small subunit: LAX80_005355.
  Propanal => Propane-1-ol. Propane-1-ol + NAD+ <=> Propanal + NADH + H+ (R02377, EC 1.1.1.202). Catalysed by 1-propanol dehydrogenase: LAX80_005410.
  Propanal => Propanoyl-CoA. Propanal + NAD+ + CoA <=> Propanoyl-CoA + NADH + H+ (R09097, EC 1.2.1.87). Catalysed by propionaldehyde dehydrogenase: LAX80_005405.

Compounds on the reference map, across all species
Acetyl-CoA; Succinate; Thiamin diphosphate; Malonyl-CoA; Succinyl-CoA; beta-Alanine; Propanoyl-CoA; 2-Oxobutanoate; Glycerone phosphate; Propanoate; (S)-Lactate; 3-Oxopropanoate; (S)-Lactaldehyde; Propanal; Acrylic acid; Methylglyoxal; Propane-1,2-diol; (S)-Methylmalonyl-CoA; Propynoate; Lactoyl-CoA; Propenoyl-CoA; 3-Hydroxypropanoate; (R)-Methylmalonyl-CoA; Methylmalonate; 2-Methylcitrate; beta-Alanyl-CoA; Propanoyl phosphate; (Z)-But-2-ene-1,2,3-tricarboxylate; (2S,3R)-3-Hydroxybutane-1,2,3-tricarboxylate; Hydroxyacetone; 3-Hydroxypropionyl-CoA; Propane-1-ol; Propionyladenylate; 2-Hydroxybutanoic acid; 3-Oxopropionyl-CoA; (S)-Methylmalonate semialdehyde; Enzyme N6-(lipoyl)lysine; Enzyme N6-(dihydrolipoyl)lysine; 2-(alpha-Hydroxypropyl)thiamine diphosphate; Enzyme N6-(S-propyldihydrolipoyl)lysine; 2-Methyl-trans-aconitate

Name of this pathway: Propanoate metabolism - Listeria marthii
KEGG pathway lmar00640
Class: Metabolism > Carbohydrate metabolism

Related pathways
  Glycolysis / Gluconeogenesis; Citrate cycle (TCA cycle); Glycine, serine and threonine metabolism; Cysteine and methionine metabolism; Valine, leucine and isoleucine degradation; beta-Alanine metabolism; Pyruvate metabolism; C5-Branched dibasic acid metabolism; Pantothenate and CoA biosynthesis
